Naphthalene degradation in Klebsiella aerogenes CAV1320
Subsystem of AGORA2 Klebsiella aerogenes CAV1320, a genome-scale metabolic model of Klebsiella aerogenes CAV1320, version 2.01. It holds 3 reactions and 1 gene.
Reactions are grouped by the subsystem they have in other AGORA2 strains.

- 4-Hydroxymethylsalicylate + 2 H+ + NADH + O2 → 4-Hydroxymethylcatechol + CO2 + H2O + NAD+ in the cytoplasm. salicylate,NADH:oxygen oxidoreductase (EC 1.14.13.1), encoded by Klebsiella_aerogenes_CAV1320__.RAST.CDS.708. MetaNetX MNXR74932.
- 2 H+ + m-Cresotic acid + NADH + O2 → 4-Methylcatechol + CO2 + H2O + NAD+ in the cytoplasm. salicylate,NADH:oxygen oxidoreductase (EC 1.14.13.1), encoded by Klebsiella_aerogenes_CAV1320__.RAST.CDS.708. MetaNetX MNXR60327.
- 3-Methylsalicylate + 2 H+ + NADH + O2 → 3-Methylcatechol + CO2 + H2O + NAD+ in the cytoplasm. salicylate,NADH:oxygen oxidoreductase (EC 1.14.13.1), encoded by Klebsiella_aerogenes_CAV1320__.RAST.CDS.708. MetaNetX MNXR60320.